Organism: Erythrobacter sanguineus. Proteins placed by automatic annotation (unreviewed entries).

Sub-pathway: N(2)-acetyl-L-ornithine from L-glutamate
Step 1 of 4: amino-acid N-acetyltransferase (EC 2.3.1.1); glutamate N-acetyltransferase (EC 2.3.1.35). Genes: argJ (SAMN02745193_00407, A0A1M7RU95)
  L-glutamate + acetyl-CoA = N-acetyl-L-glutamate + CoA + H(+) [RHEA:24292]
  N(2)-acetyl-L-ornithine + L-glutamate = N-acetyl-L-glutamate + L-ornithine [RHEA:15349]
Step 2 of 4: acetylglutamate kinase (EC 2.7.2.8). Genes: argB (SAMN02745193_01948, A0A1M7SLC0)
  N-acetyl-L-glutamate + ATP = N-acetyl-L-glutamyl 5-phosphate + ADP [RHEA:14629]
Step 3 of 4: N-acetyl-gamma-glutamyl-phosphate reductase (EC 1.2.1.38). Genes: argC (SAMN02745193_00005, A0A1M7RQ93)
  N-acetyl-L-glutamate 5-semialdehyde + phosphate + NADP(+) = N-acetyl-L-glutamyl 5-phosphate + NADPH + H(+) [RHEA:21588]
Step 4 of 4: acetylornithine transaminase (EC 2.6.1.11). Genes: argD (SAMN02745193_01678, A0A1M7SGN0)
  N(2)-acetyl-L-ornithine + 2-oxoglutarate = N-acetyl-L-glutamate 5-semialdehyde + L-glutamate [RHEA:18049]

Sub-pathway: carbamoyl phosphate from bicarbonate
Step 1 of 1: carbamoyl-phosphate synthase (glutamine-hydrolyzing) (EC 6.3.5.5). Genes: carA (SAMN02745193_00283, A0A1M7RSJ4)
  hydrogencarbonate + L-glutamine + 2 ATP + H2O = carbamoyl phosphate + L-glutamate + 2 ADP + phosphate + 2 H(+) [RHEA:18633]
  L-glutamine + H2O = L-glutamate + NH4(+) [RHEA:15889]
Step 1 of 1: carbamoyl-phosphate synthase (glutamine-hydrolyzing) (EC 6.3.5.5); carbamoyl-phosphate synthase (ammonia) (EC 6.3.4.16). Genes: carB (SAMN02745193_00281, A0A1M7RSG3)
  hydrogencarbonate + L-glutamine + 2 ATP + H2O = carbamoyl phosphate + L-glutamate + 2 ADP + phosphate + 2 H(+) [RHEA:18633]
  hydrogencarbonate + NH4(+) + 2 ATP = carbamoyl phosphate + 2 ADP + phosphate + 2 H(+) [RHEA:18029]

Sub-pathway: L-arginine from L-ornithine and carbamoyl phosphate
Step 2 of 3: argininosuccinate synthase (EC 6.3.4.5). Genes: argG (SAMN02745193_02161, A0A1M7SQ40)
  L-citrulline + L-aspartate + ATP = 2-(N(omega)-L-arginino)succinate + AMP + diphosphate + H(+) [RHEA:10932]
Step 3 of 3: argininosuccinate lyase (EC 4.3.2.1). Genes: argH (SAMN02745193_00083, A0A1M7RQ99)
  2-(N(omega)-L-arginino)succinate = fumarate + L-arginine [RHEA:24020]

Pathway: L-arginine biosynthesis (amino-acid biosynthesis) in Erythrobacter sanguineus.
